Organism: Brassica rapa
Source: MapMan bin assignment (PLAZA 5.0)

Anthranilate synthase heterodimer (5):
BraA03t09603Z, BraA03t11830Z, BraA08t34625Z, BraA09t39404Z, BraA10t45103Z

Anthranilate phosphoribosyltransferase (2):
BraA02t05423Z, BraA10t44214Z

Phosphoribosyanthranilate isomerase (1):
BraA02t04856Z

Indole-3-glycerol phosphate synthase (2):
BraA06t26847Z, BraA03t13559Z

Synthase heterodimer (4):
BraA03t14773Z, BraA09t35853Z, BraA09t40215Z, BraA10t43309Z

MapMan bin: Amino acid metabolism > biosynthesis > shikimate family > tryptophan
Identifier: 4.1.5.3
Parent bin: Amino acid metabolism > biosynthesis > shikimate family
Child terms with annotated genes: Amino acid metabolism > biosynthesis > shikimate family > tryptophan > anthranilate synthase heterodimer (5); Amino acid metabolism > biosynthesis > shikimate family > tryptophan > anthranilate phosphoribosyltransferase (2); Amino acid metabolism > biosynthesis > shikimate family > tryptophan > phosphoribosyanthranilate isomerase (1); Amino acid metabolism > biosynthesis > shikimate family > tryptophan > indole-3-glycerol phosphate synthase (2); Amino acid metabolism > biosynthesis > shikimate family > tryptophan > tryptophan synthase heterodimer (4)
